# Nutrient uptake > nitrogen assimilation > nitrate uptake system > nitrate transporter (NRT2)

Organism: Marchantia polymorpha
Source: MapMan bin assignment (PLAZA 5.0)

Genes assigned to this bin (18):
Mapoly0020s0037, Mapoly0020s0038, Mapoly0020s0040, Mapoly0020s0041, Mapoly0020s0043, Mapoly0020s0044, Mapoly0020s0045, Mapoly0020s0046, Mapoly0020s0050, Mapoly0054s0098, Mapoly0068s0077, Mapoly0127s0009, Mapoly0131s0030, Mapoly0217s0002, Mapoly0217s0004, Mapoly0404s0001, Mapoly1022s0001, Mapoly1563s0001

Identifier: 25.1.2.5
Parent bin: Nutrient uptake > nitrogen assimilation > nitrate uptake system
